AGORA2 Cellulosimicrobium cellulans J36: Vitamin B6 metabolism
Organism: Cellulosimicrobium cellulans J36
7 reactions and 4 genes.

1. 4-Hydroxy-L-threonine synthase (4HTHRS), EC 4.2.3.1
   H2O + O-Phospho-4-hydroxy-L-threonine → 4-Hydroxy-L-threonine + phosphate  (cytosol)
   Genes: g.216424.CDS.541
   MetaNetX MNXR239

2. Pyridoxine biosynthesis glutamine amidotransferase (PLPS), EC 2.4.2.-
   Glyceraldehyde 3-phosphate + L-glutamine + D-ribulose 5-phosphate(2-) → L-glutamate + 3 H2O + H+ + phosphate + Pyridoxal 5-phosphate  (cytosol)
   Genes: g.216424.CDS.776
   MetaNetX MNXR79873

3. Pyridoxamine Kinase (PYDAMK), EC 2.7.1.35
   ATP + Pyridoxamine → ADP + H+ + Pyridoxamine 5-phosphate  (cytosol)
   Genes: g.216424.CDS.881
   Rhea 25107; KEGG R02493; MetaNetX MNXR103357

4. Pyridoxamine 5-Phosphate Oxidase (PYAM5POr), EC 1.4.3.5
   H2O + O2 + Pyridoxamine 5-phosphate → Hydrogen peroxide + Ammonium + Pyridoxal 5-phosphate  (cytosol)
   Genes: g.216424.CDS.1701
   MetaNetX MNXR84084

5. Pyridoxal Kinase (PYDXK), EC 2.7.1.35
   ATP + Pyridoxal → ADP + H+ + Pyridoxal 5-phosphate  (cytosol)
   Genes: g.216424.CDS.881
   Rhea 10227; KEGG R00174; MetaNetX MNXR103361

6. Pyridoxine Kinase (PYDXNK), EC 2.7.1.35
   ATP + Pyridoxine → ADP + H+ + Pyridoxine 5-phosphate  (cytosol)
   Genes: g.216424.CDS.881
   Rhea 25111; KEGG R01909; MetaNetX MNXR103362

7. Pyridoxine 5-Phosphate Oxidase (PDX5PO), EC 1.4.3.5
   O2 + Pyridoxine 5-phosphate → Hydrogen peroxide + Pyridoxal 5-phosphate  (cytosol)
   Genes: g.216424.CDS.1701
   MetaNetX MNXR4138